Regulon: Araip.X9IXZ targets
Species: Arachis ipaensis
Database: PlantRegMap
Method: promoter motif matches that lie in conserved elements or pass the FunTFBS conservation filter

Targets with a functional binding site (FunTFBS) (37):
Araip.4U5VW Araip.GE0U1 Araip.F3CZ0 Araip.MD440 Araip.ZW55J Araip.NM8GI Araip.1BL7S Araip.P8177 Araip.5RV6K Araip.M64TN Araip.BX8HU Araip.Q1SAR Araip.PU2CP Araip.23EKN Araip.VXF5K Araip.IVV13 Araip.CR0DV Araip.6IX1X Araip.KJ2PU Araip.H9IW2 Araip.TQI24 Araip.D47VS Araip.0NJ3R Araip.A4Y4Y Araip.K2V89
Araip.E2F4W Araip.RY68C Araip.RFB8S Araip.K5PXE Araip.8W2EF Araip.QC671 Araip.K6IUX Araip.81XFD Araip.4YC4D Araip.C0Y3A Araip.0IU0U Araip.CH327

Targets with a motif in a conserved element (515):
Araip.01UGM, Araip.02L76, Araip.02LQ0, Araip.04ZYD, Araip.059D8, Araip.08L1N, Araip.08T0E, Araip.097ZM, Araip.0AN9G, Araip.0B2S6, Araip.0H0UM, Araip.0QT26, Araip.0V0LV, Araip.104TZ, Araip.13HHI, Araip.13PV5, Araip.155L3, Araip.15EF2, Araip.176AR, Araip.17FMZ, Araip.1D0VV, Araip.1G3RP, Araip.1P0XB, Araip.1P1MT, Araip.1S8DQ,
Araip.1YR52, Araip.20NUY, Araip.21SG0, Araip.23FXR, Araip.273BW, Araip.285MZ, Araip.2ES9V, Araip.2FX35, Araip.2L40Y, Araip.2LZ3A, Araip.2SE5Z, Araip.2ZH2U, Araip.358EC, Araip.35A9N, Araip.36D69, Araip.37JVX, Araip.39YBS, Araip.3G7YD, Araip.3H7G0, Araip.3NB5C, Araip.3PM5L, Araip.3R43V, Araip.3TH5N, Araip.3V7V0, Araip.3W5AL,
Araip.43TSN, Araip.453HK, Araip.46HVW, Araip.46SXG, Araip.49ZB8, Araip.4DW6T, Araip.4EU78, Araip.4KS5C, Araip.4NG9J, Araip.4QA2R, Araip.4SZ8T, Araip.4X4MZ, Araip.4Y7U2, Araip.50WPX, Araip.51G3D, Araip.523IT, Araip.52XKK, Araip.534K5, Araip.540L5, Araip.545G3, Araip.54HF7, Araip.57VZP, Araip.5J0LW, Araip.5M4ZB, Araip.5M86B,
Araip.5QI2Z, Araip.5R2DZ, Araip.5R3C5, Araip.5R3FJ, Araip.5T62V, Araip.5Y1M2, Araip.601K9, Araip.64TPH, Araip.65HIY, Araip.65MWM, Araip.69F5Y, Araip.6D6W6, Araip.6Y0IQ, Araip.6Y40W, Araip.6YK9P, Araip.72A30, Araip.72X39, Araip.768N6, Araip.76HFA, Araip.774GU, Araip.7B62E, Araip.7CH4S, Araip.7D6EJ, Araip.7GY41, Araip.7H0TY,
Araip.7HD76, Araip.7I55R, Araip.7SW2Q, Araip.805EH, Araip.81Q5V, Araip.85RU7, Araip.887KB, Araip.8GH41, Araip.8HR8W, Araip.8L8DB, Araip.8L8QE, Araip.8LI4K, Araip.8LK9Y, Araip.8R33D, Araip.8R9R2, Araip.8RS63, Araip.8W42M, Araip.8Z9VP, Araip.91YNI, Araip.94307, Araip.94H0T, Araip.96N33, Araip.97FYI, Araip.98IV4, Araip.9C0A1,
Araip.9C8LR, Araip.9EA3M, Araip.9EU63, Araip.9GV3W, Araip.9H4CC, Araip.9H60T, Araip.9H9SG, Araip.9I7KK, Araip.9NQ1F, Araip.9Q80L, Araip.9RZ2S, Araip.9UC54, Araip.9WL53, Araip.9Z69K, Araip.A32JN, Araip.A39TC, Araip.A515G, Araip.A53CI, Araip.A5TFJ, Araip.A7D5G, Araip.ABS7P, Araip.AG4E6, Araip.AJ7AK, Araip.AK97D, Araip.AP70G,
Araip.AT4SU, Araip.AXD2M, Araip.AY1GU, Araip.B0N75, Araip.B0TCT, Araip.B4571, Araip.B6IF6, Araip.BB7ZX, Araip.BF79E, Araip.BGH5X, Araip.BK961, Araip.BLH6F, Araip.BR64V, Araip.BS8M5, Araip.BV0ZS, Araip.BVD0S, Araip.BW1KJ, Araip.BXI92, Araip.BZ40J, Araip.C0NUK, Araip.C5T09, Araip.C9SN6, Araip.CG8L8, Araip.CH2TU, Araip.CS0X6,
Araip.CS8H3, Araip.CTQ17, Araip.CYD8C, Araip.D1KUR, Araip.D2NS0, Araip.D5D4T, Araip.D5S7B, Araip.D5WZP, Araip.D61U9, Araip.D6WDG, Araip.D89Z0, Araip.DBT6L, Araip.DI8HZ, Araip.DK6NC, Araip.DK9DJ, Araip.DL86S, Araip.DM7J7, Araip.DW6NB, Araip.DX331, Araip.DY98K, Araip.E0EFF, Araip.E0RXE, Araip.E1EK6, Araip.E56RB, Araip.E61BC,
Araip.E6LL7, Araip.E99A6, Araip.EE8FM, Araip.EFK2L, Araip.EG4RN, Araip.ELR5W, Araip.ENB6Y, Araip.ES2YZ, Araip.ESM1V, Araip.ET0YU, Araip.EW6JC, Araip.EW8Y1, Araip.F0GV6, Araip.F2VI6, Araip.F2Z9G, Araip.F7Q4D, Araip.F9Y3B, Araip.FD6JX, Araip.FKL4I, Araip.FL5PZ, Araip.FLV3A, Araip.FN9HR, Araip.FVL5K, Araip.FZ2I8, Araip.G2PMM,
Araip.G3D1I, Araip.G4N41, Araip.G6I0D, Araip.G989A, Araip.G9RMH, Araip.GDV4U, Araip.GFX1Q, Araip.GJ3XN, Araip.GK5JR, Araip.GM19P, Araip.GN10J, Araip.GNH58, Araip.GP92E, Araip.GUW45, Araip.GVM1H, Araip.GXU5N, Araip.GZ4IV, Araip.H1HCP, Araip.H235T, Araip.H25EC, Araip.H4HX0, Araip.H8PD8, Araip.H9MP3, Araip.H9ZRK, Araip.HB9KC,
Araip.HBQ1U, Araip.HF1ER, Araip.HG4V3, Araip.HIF1W, Araip.HJ7FN, Araip.I0GRJ, Araip.I17XL, Araip.I2MCD, Araip.I2XBN, Araip.I3HYN, Araip.I3LCA, Araip.I7U24, Araip.I8S6Q, Araip.I9RHD, Araip.IBG9E, Araip.IIL48, Araip.IWE4X, Araip.J3352, Araip.J3795, Araip.J3L8L, Araip.J6B0X, Araip.J9TAK, Araip.JA3YD, Araip.JB4MA, Araip.JG1MS,
Araip.JG79U, Araip.JH13K, Araip.JI6RK, Araip.JJU0M, Araip.JKV7Y, Araip.JLF4E, Araip.JPJ83, Araip.JX6GK, Araip.JY13W, Araip.K0ECG, Araip.K1B3N, Araip.K8WAH, Araip.KA626, Araip.KH9KQ, Araip.KXF4U, Araip.KXM2M, Araip.KY3XV, Araip.KZ6CR, Araip.L0YAL, Araip.L1MJA, Araip.L1W7A, Araip.L3N7F, Araip.L4AL0, Araip.L4FI7, Araip.L4H9I,
Araip.L4JW9, Araip.L509F, Araip.L6Z75, Araip.L7IDG, Araip.L8E8C, Araip.L8LWM, Araip.L8U1N, Araip.L9LJC, Araip.LAZ1T, Araip.LF0TY, Araip.LHP98, Araip.LL4QG, Araip.LML2M, Araip.LNJ5Y, Araip.LSV72, Araip.LV1NA, Araip.LWM73, Araip.M1IMW, Araip.M268M, Araip.M2N03, Araip.M6GNZ, Araip.M6N7Z, Araip.M6U8Q, Araip.M7QQB, Araip.M8HBP,
Araip.M9UJZ, Araip.MB6H5, Araip.MC2T9, Araip.MFS5G, Araip.MN4IR, Araip.MW4Q1, Araip.MY3XD, Araip.MZL3F, Araip.N1GGK, Araip.N1XQS, Araip.N335X, Araip.N3G5W, Araip.N7IGZ, Araip.N7K0Q, Araip.N9P1P, Araip.NCI5S, Araip.NYM6Q, Araip.P48A4, Araip.P6XMU, Araip.P954F, Araip.PBL7E, Araip.PMU0Y, Araip.PMV3X, Araip.PN00V, Araip.Q0MMZ,
Araip.Q143D, Araip.Q1UQI, Araip.Q1XVU, Araip.Q2RT5, Araip.Q3DRI, Araip.Q59GI, Araip.Q5XL3, Araip.Q7E6I, Araip.Q7KAL, Araip.Q7PF6, Araip.Q9TXX, Araip.QC6BH, Araip.QCK4Z, Araip.QDH37, Araip.QG6DX, Araip.QHS45, Araip.QJP6N, Araip.QM8IF, Araip.QMW41, Araip.QPC3V, Araip.R06M5, Araip.R0RLC, Araip.R5U41, Araip.R6UDU, Araip.R6YEY,
Araip.R93ZB, Araip.R9J0M, Araip.RFA35, Araip.RG2HB, Araip.RQ5UA, Araip.RR5D9, Araip.RSM1K, Araip.RUB1C, Araip.RV6K5, Araip.S1C1Z, Araip.S3MIZ, Araip.S7247, Araip.S7FL3, Araip.S802V, Araip.S985N, Araip.S9R4E, Araip.SCC2U, Araip.SGS4X, Araip.SH6Q8, Araip.SHL6B, Araip.SKV7U, Araip.SN38Z, Araip.SPA3D, Araip.SR6V2, Araip.SX5JP,
Araip.T00IQ, Araip.T0ICZ, Araip.T16GQ, Araip.T227J, Araip.T484U, Araip.T9ZJW, Araip.TC6XX, Araip.TF5RD, Araip.TGL12, Araip.TJ1W0, Araip.TN1HS, Araip.TPJ9B, Araip.TQ2Q0, Araip.TQ31F, Araip.TQP7Q, Araip.TRR5D, Araip.TSU7Y, Araip.TT5YQ, Araip.TU273, Araip.TVP4Z, Araip.U179F, Araip.U1LTS, Araip.U28RZ, Araip.U4PSW, Araip.U6V34,
Araip.U7TKR, Araip.U7YYH, Araip.U801G, Araip.U8DJR, Araip.U9Z5C, Araip.UA932, Araip.UBX9E, Araip.UE83U, Araip.UEG37, Araip.UI6VF, Araip.UII1G, Araip.UPF7H, Araip.US6EF, Araip.USD90, Araip.UTX5W, Araip.UZ67R, Araip.V1CQ7, Araip.V200R, Araip.V3HZN, Araip.V45NT, Araip.V4FS2, Araip.V4LFA, Araip.V67NY, Araip.V7FVT, Araip.V7N27,
Araip.V9RIN, Araip.V9ZNY, Araip.VA9R0, Araip.VEC9V, Araip.VH0NK, Araip.VM434, Araip.VNY2V, Araip.VT864, Araip.VVJ9F, Araip.VZ20N, Araip.W7JXY, Araip.W87M0, Araip.WAG44, Araip.WCD75, Araip.WGA6E, Araip.WHS59, Araip.WP0UJ, Araip.WPA12, Araip.WW4VY, Araip.WW9VF, Araip.WY6CG, Araip.X1H45, Araip.X2CY1, Araip.X493L, Araip.X4I37,
Araip.XB9J9, Araip.XC4CW, Araip.XJX1I, Araip.XL8DQ, Araip.XND06, Araip.XPK2V, Araip.XTB20, Araip.XU3BG, Araip.XW5CJ, Araip.XX9VH, Araip.Y1F9N, Araip.Y2M0K, Araip.Y74Z9, Araip.Y7IQI, Araip.Y8BCN, Araip.Y99KD, Araip.Y9G8E, Araip.Y9RDS, Araip.YCH8N, Araip.YCW2C, Araip.YF0MJ, Araip.YF44L, Araip.YGQ0B, Araip.YK09Y, Araip.YLP7A,
Araip.YNU3V, Araip.YS8MB, Araip.YU8KT, Araip.YUE7J, Araip.YW7EV, Araip.YWU3B, Araip.Z058I, Araip.Z2ADB, Araip.Z3NJW, Araip.Z4ICH, Araip.Z56K9, Araip.Z702R, Araip.ZFL4L, Araip.ZPS65, Araip.ZW17J
